Pathway: Biosynthesis of unsaturated fatty acids - Haemophilus parainfluenzae
KEGG pathway hpr01040
Organism: Haemophilus parainfluenzae (Prokaryotes > Bacteria > other Gammaproteobacteria > Haemophilus)
Projected from a reference pathway through KEGG orthologs, so not all of it need apply to this organism.
Class: Metabolism > Lipid metabolism

## Reactions
- Palmitoyl-CoA => Hexadecanoic acid. Palmitoyl-CoA + H2O <=> CoA + Hexadecanoic acid (R01274, EC 3.1.2.20, 3.1.2.-). Catalysed by acyl-CoA thioesterase II: PARA_13110; acyl-CoA thioesterase: PARA_10510.
